A KEGG organism pathway
Organism: Pseudoalteromonas piscicida (Prokaryotes > Bacteria > other Gammaproteobacteria > Pseudoalteromonas)
Derived from the reference map by orthology, which does not show that the pathway is active here.

## Genes
B1L02_14795: beta-N-acetylhexosaminidase [K12373; EC 3.2.1.52]
B1L02_18120: beta-N-acetylhexosaminidase [K12373; EC 3.2.1.52]
B1L02_21450: beta-N-acetylhexosaminidase [K12373; EC 3.2.1.52]
B1L02_21720: beta-hexosaminidase [K12373; EC 3.2.1.52]
B1L02_21725: N-acetyl-beta-hexosaminidase [K12373; EC 3.2.1.52]
B1L02_22805: serine/threonine protein phosphatase [K14379; EC 3.1.3.2]

This pathway is Lysosome - Pseudoalteromonas piscicida.
KEGG pathway ppis04142
Class: Cellular Processes > Transport and catabolism

Lysosomes are membrane-delimited organelles in animal cells serving as the cell's main digestive compartment to which all sorts of macromolecules are delivered for degradation. They contain more than 40 hydrolases in an acidic environment (pH of about 5). After synthesis in the ER, lysosomal enzymes are decorated with mannose-6-phosphate residues, which are recognized by mannose-6-phosphate receptors in the trans-Golgi network. They are packaged into clathrin-coated vesicles and are transported to late endosomes. Substances for digestion are acquired by the lysosomes via a series of processes including endocytosis, phagocytosis, and autophagy.
